Organism: Caproicibacterium amylolyticum. Proteins placed by automatic annotation (unreviewed entries).

Sub-pathway: glycine from L-serine
Step 1 of 1: glycine hydroxymethyltransferase (EC 2.1.2.1). Genes: glyA (H6X83_06135, A0A7G9WKG6)
  (6R)-5,10-methylene-5,6,7,8-tetrahydrofolate + glycine + H2O = (6S)-5,6,7,8-tetrahydrofolate + L-serine [RHEA:15481]

Pathway: glycine biosynthesis (amino-acid biosynthesis) in Caproicibacterium amylolyticum.
